EMBL GEMs Acinetobacter qingfengensis ANC 4671: Lysine metabolism
Organism: Acinetobacter qingfengensis ANC 4671
17 reactions and 7 genes.
The model file names no subsystems; reactions are grouped by the subsystem or pathway that their identifiers have in BiGG, VMH, KEGG or MetaCyc, so a group may be only a fragment of its pathway.

reaction | equation | compartment | EC | gene rule | PMID
Lysine oxygenase | L-Lysine + O2 => CO2 + H+ + H2O + 5-Aminopentanamide | cytosol | 1.13.12.2 | - | -
APENTAMAH | H2O + 5-Aminopentanamide => 5-Aminopentanoate + Ammonia | cytosol | 3.5.1.30 | - | -
5-aminopentanoate:2-oxoglutarate aminotransferase | 2-Oxoglutarate + 5-Aminopentanoate <=> L-Glutamate + 5-Oxopentanoate | cytosol | 2.6.1.48 | - | -
2 aminoadipate transaminase | L-Glutamate + 2 Oxoadipate <=> 2-Oxoglutarate + L 2 Aminoadipate | cytosol | 2.6.1.39 | - | -
D Lysine2 oxoglutarate aminotransferase | 2-Oxoglutarate + D-Lysine <=> D-Glutamate + 6-Amino-2-oxohexanoate | cytosol | - | WP_070069578.1 | -
PPD2CSPp spontaneous cyclization reaction | 6-Amino-2-oxohexanoate <=> H2O + Delta1-Piperideine-2-carboxylate | cytosol | - | - | -
L PipecolateNADP 2 oxidoreductase | H+ + Nicotinamide adenine dinucleotide phosphate - reduced + Delta1-Piperideine-2-carboxylate => Nicotinamide adenine dinucleotide phosphate + L-Pipecolate | cytosol | 1.5.1.21 | - | -
L Pipecolateoxygen 1 6 oxidoreductase | O2 + L-Pipecolate => H+ + Hydrogen peroxide + 2,3,4,5-Tetrahydropyridine-2-carboxylate | cytosol | 1.5.3.7 | - | -
AAPSAS | H+ + H2O + 2,3,4,5-Tetrahydropyridine-2-carboxylate <=> L 2 Aminoadipate 6 semialdehyde | cytosol | 1.2.1.31, 1.4.1.18 | - | -
L-aminoadipate-semialdehyde dehydrogenase (NADH) | H2O + Nicotinamide adenine dinucleotide + L 2 Aminoadipate 6 semialdehyde => 2 H+ + Nicotinamide adenine dinucleotide - reduced + L 2 Aminoadipate | cytosol | 1.2.1.31 | - | -
D Lysinepyruvate aminotransferase | Pyruvate + D-Lysine <=> D-Alanine + 6-Amino-2-oxohexanoate | cytosol | - | WP_070069578.1 | -
Glutarate-semialdehyde:NAD+ oxidoreductase | H2O + Nicotinamide adenine dinucleotide + 5-Oxopentanoate => 2 H+ + Nicotinamide adenine dinucleotide - reduced + Glutarate | cytosol | 1.2.1.20 | WP_070068511.1 or WP_070068697.1 or WP_070069228.1 | -
Glutaryl-CoA synthetase | ATP + Coenzyme A + Glutarate => ADP + Phosphate + Glutaryl-CoA | cytosol | 6.2.1.6 | WP_070068748.1 | -
Glutaryl-CoA dehydrogenase (citosol) | Flavin adenine dinucleotide oxidized + H+ + Glutaryl-CoA => Crotonoyl-CoA + CO2 + Flavin adenine dinucleotide reduced | cytosol | 1.3.99.7 | - | -
Lysine racemase | L-Lysine <=> D-Lysine | cytosol | 5.1.1.9 | - | -
2 Oxoadipatelipoamde 2 oxidoreductase decarboxylating and acceptor succinylating | H+ + 2 Oxoadipate + Lipoamide => CO2 + S-Glutaryldihydrolipoamide | cytosol | 1.2.4.2 | WP_070068745.1 | -
Glutaryl CoAdihydrolipoamide S succinyltransferase | Coenzyme A + S-Glutaryldihydrolipoamide => Dihydrolipoamide + Glutaryl-CoA | cytosol | 2.3.1.61 | WP_070068773.1 | -

Genes: WP_070069578.1, WP_070068748.1, WP_070068773.1, WP_070068745.1, WP_070068511.1, WP_070068697.1, WP_070069228.1